# Caffeine metabolism - Dictyostelium purpureum (cellular slime mold)
KEGG pathway dpp00232
Organism: Dictyostelium purpureum (cellular slime mold) (Eukaryotes > Protists > Amoebozoa > Dictyostelia)
Projected from a reference pathway through KEGG orthologs, so not all of it need apply to this organism.
Class: Metabolism > Biosynthesis of other secondary metabolites

[Reactions]
- 1-Methylxanthine => 1-Methyluric acid. 1-Methylxanthine + H2O + Oxygen <=> 1-Methyluric acid + Hydrogen peroxide (R07942, EC 1.17.3.2). Catalysed by xanthine dehydrogenase/oxidase: DICPUDRAFT_96745.
- 1,3,7-Trimethyluric acid => 3,6,8-Trimethylallantoin. 1,3,7-Trimethyluric acid + Oxygen + 2 H2O <=> 3,6,8-Trimethylallantoin + CO2 + Hydrogen peroxide (R07981, EC 1.7.3.3). Catalysed by urate oxidase: DICPUDRAFT_49836.
- 1,7-Dimethylxanthine => 1,7-Dimethyluric acid. 1,7-Dimethylxanthine + Oxygen + H2O <=> 1,7-Dimethyluric acid + Hydrogen peroxide (R07977, EC 1.17.3.2). Catalysed by xanthine dehydrogenase/oxidase: DICPUDRAFT_96745.
- Theobromine => 3,7-Dimethyluric acid. Theobromine + H2O + Oxygen <=> 3,7-Dimethyluric acid + Hydrogen peroxide (R07978, EC 1.17.3.2). Catalysed by xanthine dehydrogenase/oxidase: DICPUDRAFT_96745.
- 7-Methylxanthine => 7-Methyluric acid. 7-Methylxanthine + Oxygen + H2O <=> 7-Methyluric acid + Hydrogen peroxide (R07979, EC 1.17.3.2). Catalysed by xanthine dehydrogenase/oxidase: DICPUDRAFT_96745.
